Path2Models BMID000000140873: Glycine, serine and threonine metabolism
Organism: Hamiltonella defensa subsp. Acyrthosiphon pisum (strain 5AT)
17 reactions and 20 genes.
The model assigns no subsystems; reactions are grouped by the KEGG pathway of their KEGG reaction, so a group may be only a fragment of its pathway. Arrows are two-way because the pipeline did not curate directions.

1. L-serine hydro-lyase (adding homocysteine; L-cystathionine-forming), EC 4.2.1.22
   H2O + L-cystathionine dizwitterion ⇌ homocysteine zwitterion + L-serine  (intracellular)
   Genes: HDEF_RS08410

2. 5,10-Methylenetetrahydrofolate:glycine hydroxymethyltransferase, EC 2.1.2.1
   (6R)-5,10-methylenetetrahydrofolate + H2O + glycine ⇌ L-serine + (6S)-5,6,7,8-tetrahydrofolate  (intracellular)
   Genes: glyA or MetaCyc_GJAB_160_MONOMER

3. CDP-diacylglycerol:L-serine 3-phosphatidyltransferase, EC 2.7.8.8
   H(+) + CMP + 3-sn-phosphatidyl-L-serine ⇌ a CDP-diacylglycerol + L-serine  (intracellular)
   Genes: pssA or MetaCyc_GJAB_872_MONOMER

4. L-serine hydro-lyase (adding hydrogen sulfide, L-cysteine-forming), EC 4.2.1.22, 4.4.1.1
   H2O + L-cysteine zwitterion ⇌ H(+) + L-serine + hydrogen sulfide  (intracellular)
   Genes: HDEF_RS08410

5. L-Serine:glyoxylate aminotransferase, EC 2.6.1.45
   L-serine + glyoxylate ⇌ glycine + 3-hydroxypyruvate  (intracellular)
   Genes: glyA

6. O-phospho-L-serine phosphohydrolase, EC 3.1.3.2, 3.1.3.26, 3.1.3.3, 3.1.3.8
   H2O + O-phospho-L-serine ⇌ L-serine + phosphate  (intracellular)

7. S-aminomethyldihydrolipoylprotein:(6S)-tetrahydrofolate aminomethyltransferase (ammonia-forming), EC 2.1.2.10
   NH4(+) + dihydrolipoylprotein + (6R)-5,10-methylenetetrahydrofolate ⇌ (6S)-5,6,7,8-tetrahydrofolate + S(8)-aminomethyldihydrolipoylprotein  (intracellular)
   Genes: glyA

8. ATP:L-aspartate 4-phosphotransferase, EC 2.7.2.4
   ATP + L-aspartate(1-) ⇌ 4-phosphonato-L-aspartic acid(2-) + ADP  (intracellular)
   Genes: thrA or MetaCyc_GJAB_1916_MONOMER

9. L-Aspartate-4-semialdehyde:NADP+ oxidoreductase (phosphorylating), EC 1.2.1.11
   H(+) + 4-phosphonato-L-aspartic acid(2-) + NADPH ⇌ L-aspartate 4-semialdehyde + NADP(+) + phosphate  (intracellular)
   Genes: asd or MetaCyc_GJAB_2093_MONOMER

10. L-Homoserine:NAD+ oxidoreductase, EC 1.1.1.3
   H(+) + NADH(2-) + L-aspartate 4-semialdehyde ⇌ L-homoserine zwitterion + NAD(+)  (intracellular)
   Genes: thrA

11. ATP:L-homoserine O-phosphotransferase, EC 2.7.1.39
   H(+) + O-phosphonato-L-homoserine(2-) + ADP ⇌ ATP + L-homoserine zwitterion  (intracellular)
   Genes: thrB or MetaCyc_GJAB_1915_MONOMER

12. L-homoserine:NADP+ oxidoreductase, EC 1.1.1.3
   H(+) + L-aspartate 4-semialdehyde + NADPH ⇌ L-homoserine zwitterion + NADP(+)  (intracellular)
   Genes: thrA or MetaCyc_GJAB_1916_MONOMER

13. 3-Phospho-D-glycerate:NAD+ 2-oxidoreductase, EC 1.1.1.95
   H(+) + NADH(2-) + 3-phospho-hydroxypyruvate ⇌ 3-phospho-D-glycerate + NAD(+)  (intracellular)
   Genes: serA or MetaCyc_GJAB_2097_MONOMER

14. 2-Phospho-D-glycerate 2,3-phosphomutase, EC 5.4.2.1, 5.4.2.4
   3-phospho-D-glycerate ⇌ 2-phospho-D-glycerate  (intracellular)
   Genes: gpmA or MetaCyc_GJAB_266_MONOMER

15. dihydrolipoylprotein:NAD+ oxidoreductase, EC 1.8.1.4
   H(+) + NADH(2-) + lipoylprotein ⇌ dihydrolipoylprotein + NAD(+)  (intracellular)
   Genes: lpdA

16. 3-Phosphoserine:2-oxoglutarate aminotransferase, EC 2.6.1.52
   2-oxoglutarate + O-phospho-L-serine ⇌ 3-phospho-hydroxypyruvate + L-glutamate  (intracellular)
   Genes: serC or MetaCyc_GJAB_289_MONOMER

17. O-phospho-L-homoserine phosphate-lyase (adding water;L-threonine-forming), EC 4.2.3.1, 4.2.99.2
   O-phosphonato-L-homoserine(2-) + H2O ⇌ L-threonine zwitterion + phosphate  (intracellular)
   Genes: thrC or MetaCyc_GJAB_1914_MONOMER